Pathway: Pentose phosphate pathway - Agrobacterium tumefaciens H13-3
KEGG pathway agr00030
Organism: Agrobacterium tumefaciens H13-3 (Prokaryotes > Bacteria > Alphaproteobacteria > Agrobacterium)
Genes are placed on KEGG's reference pathway by orthology. The organism may not use every step.
Class: Metabolism > Carbohydrate metabolism

The pentose phosphate pathway is a process of glucose turnover that produces NADPH as reducing equivalents and pentoses as essential parts of nucleotides. There are two different phases in the pathway. One is irreversible oxidative phase in which glucose-6P is converted to ribulose-5P by oxidative decarboxylation, and NADPH is generated. The other is reversible non-oxidative phase in which phosphorylated sugars are interconverted to generate xylulose-5P, ribulose-5P, and ribose-5P. Phosphoribosyl pyrophosphate (PRPP) formed from ribose-5P is an activated compound used in the biosynthesis of histidine and purine/pyrimidine nucleotides. This pathway map also shows the Entner-Doudoroff pathway where 6-P-gluconate is dehydrated and then cleaved into pyruvate and glyceraldehyde-3P.

Pentose phosphate pathway (Pentose phosphate cycle) (module M00004, complete in this genome):
Step 1: beta-D-Glucose 6-phosphate => D-Glucono-1,5-lactone 6-phosphate. beta-D-Glucose 6-phosphate + NADP+ <=> D-Glucono-1,5-lactone 6-phosphate + NADPH + H+ (R02736, EC 1.1.1.363, 1.1.1.49). Catalysed by glucose-6-phosphate 1-dehydrogenase: zwf (AGROH133_04043), AGROH133_10252. Alternatively: beta-D-Glucose 6-phosphate + NAD+ <=> D-Glucono-1,5-lactone 6-phosphate + NADH + H+ (R10907, EC 1.1.1.363). Catalysed by glucose-6-phosphate 1-dehydrogenase: zwf, AGROH133_10252.
Step 2: D-Glucono-1,5-lactone 6-phosphate => 6-Phospho-D-gluconate. D-Glucono-1,5-lactone 6-phosphate + H2O <=> 6-Phospho-D-gluconate (R02035, EC 3.1.1.31). Catalysed by 6-phosphogluconolactonase: pgl (AGROH133_04042).
Step 3: 6-Phospho-D-gluconate => D-Ribulose 5-phosphate. 6-Phospho-D-gluconate + NADP+ <=> D-Ribulose 5-phosphate + CO2 + NADPH + H+ (R01528, EC 1.1.1.44). Catalysed by 6-phosphogluconate dehydrogenase: gnd (AGROH133_06241), AGROH133_10253. Alternatively: 6-Phospho-D-gluconate + NAD+ <=> D-Ribulose 5-phosphate + CO2 + NADH + H+ (R10221, EC 1.1.1.343). Catalysed by 6-phosphogluconate dehydrogenase: gnd, AGROH133_10253.
Step 4: D-Ribulose 5-phosphate <=> D-Xylulose 5-phosphate (R01529, EC 5.1.3.1). Catalysed by ribulose-phosphate 3-epimerase: rpe (AGROH133_06929).
Step 5: From the product of step 3: D-Ribulose 5-phosphate <=> D-Ribose 5-phosphate. D-Ribose 5-phosphate <=> D-Ribulose 5-phosphate (R01056, EC 5.3.1.6). Catalysed by ribose 5-phosphate isomerase A: rpiA (AGROH133_06433).
Step 6: D-Ribose 5-phosphate + D-Xylulose 5-phosphate <=> Sedoheptulose 7-phosphate + D-Glyceraldehyde 3-phosphate. Sedoheptulose 7-phosphate + D-Glyceraldehyde 3-phosphate <=> D-Ribose 5-phosphate + D-Xylulose 5-phosphate (R01641, EC 2.2.1.1). Catalysed by transketolase: AGROH133_09918, AGROH133_09919, AGROH133_12051, AGROH133_14222, AGROH133_14223, AGROH133_15069, AGROH133_15070.
Step 7: Sedoheptulose 7-phosphate + D-Glyceraldehyde 3-phosphate <=> D-Erythrose 4-phosphate + D-Fructose 6-phosphate (R08575, EC 2.2.1.2). Catalysed by transaldolase: AGROH133_13695.
Step 8: D-Erythrose 4-phosphate + D-Xylulose 5-phosphate <=> D-Fructose 6-phosphate + D-Glyceraldehyde 3-phosphate. D-Fructose 6-phosphate + D-Glyceraldehyde 3-phosphate <=> D-Erythrose 4-phosphate + D-Xylulose 5-phosphate (R01067, EC 2.2.1.1). Catalysed by transketolase: AGROH133_09918, AGROH133_09919, AGROH133_12051, AGROH133_14222, AGROH133_14223, AGROH133_15069, AGROH133_15070.
Step 9: D-Fructose 6-phosphate <=> alpha-D-Glucose 6-phosphate. alpha-D-Glucose 6-phosphate <=> D-Fructose 6-phosphate (R13199, EC 5.3.1.9). Catalysed by glucose-6-phosphate isomerase: pgi (AGROH133_03647).
Step 10: alpha-D-Glucose 6-phosphate <=> beta-D-Glucose 6-phosphate (R02739, EC 5.3.1.9). Catalysed by glucose-6-phosphate isomerase: pgi.

Entner-Doudoroff pathway, glucose-6P => glyceraldehyde-3P + pyruvate (module M00008, complete in this genome):
Step 1: beta-D-Glucose 6-phosphate => D-Glucono-1,5-lactone 6-phosphate. Reaction R02736 (zwf, AGROH133_10252), as in step 1 of module M00004.
Step 2: D-Glucono-1,5-lactone 6-phosphate => 6-Phospho-D-gluconate. Reaction R02035 (pgl), as in step 2 of module M00004.
Step 3: 6-Phospho-D-gluconate => 2-Dehydro-3-deoxy-6-phospho-D-gluconate. 6-Phospho-D-gluconate <=> 2-Dehydro-3-deoxy-6-phospho-D-gluconate + H2O (R02036, EC 4.2.1.12). Catalysed by phosphogluconate dehydratase: edd (AGROH133_04041).
Step 4: 2-Dehydro-3-deoxy-6-phospho-D-gluconate <=> D-Glyceraldehyde 3-phosphate + Pyruvate (R05605, EC 4.1.2.14). Catalysed by 2-dehydro-3-deoxyphosphogluconate aldolase / (4S)-4-hydroxy-2-oxoglutarate aldolase: AGROH133_13789.

Further reactions:
* D-Fructose 1,6-bisphosphate <=> D-Glyceraldehyde 3-phosphate. D-Fructose 1,6-bisphosphate <=> Glycerone phosphate + D-Glyceraldehyde 3-phosphate (R01068, EC 4.1.2.13). Catalysed by fructose-bisphosphate aldolase, class I: AGROH133_12070, AGROH133_14346.
* D-Ribose 5-phosphate <=> 5-Phospho-alpha-D-ribose 1-diphosphate. ATP + D-Ribose 5-phosphate <=> AMP + 5-Phospho-alpha-D-ribose 1-diphosphate (R01049, EC 2.7.6.1). Catalysed by ribose-phosphate pyrophosphokinase: prsA (AGROH133_07724).
* 2-Dehydro-3-deoxy-D-gluconate => 2-Dehydro-3-deoxy-6-phospho-D-gluconate. ATP + 2-Dehydro-3-deoxy-D-gluconate <=> ADP + 2-Dehydro-3-deoxy-6-phospho-D-gluconate (R01541, EC 2.7.1.45). Catalysed by 2-dehydro-3-deoxygluconokinase: kdgK (AGROH133_07943).
* D-Fructose 6-phosphate <=> D-Fructose 1,6-bisphosphate. Diphosphate + D-Fructose 6-phosphate <=> Orthophosphate + D-Fructose 1,6-bisphosphate (R00764, EC 2.7.1.90). Catalysed by diphosphate-dependent phosphofructokinase: pfp (AGROH133_07468).
* alpha-D-Glucose 6-phosphate <=> beta-D-Fructose 6-phosphate (R02740, EC 5.3.1.9). Catalysed by glucose-6-phosphate isomerase: pgi.
* D-Gluconic acid => 6-Phospho-D-gluconate. ATP + D-Gluconic acid <=> ADP + 6-Phospho-D-gluconate (R01737, EC 2.7.1.12). Catalysed by gluconokinase: gntK (AGROH133_03188).
* D-Glycerate => 2-Phospho-D-glycerate. D-Glycerate + ATP <=> 2-Phospho-D-glycerate + ADP (R08572, EC 2.7.1.165). Catalysed by glycerate 2-kinase: AGROH133_10936.
* D-Glucono-1,5-lactone => D-Gluconic acid. D-Glucono-1,5-lactone + H2O <=> D-Gluconic acid (R01519, EC 3.1.1.17). Catalysed by gluconolactonase: AGROH133_12758.
* D-Ribose <=> D-Ribose 5-phosphate. ATP + D-Ribose <=> ADP + D-Ribose 5-phosphate (R01051, EC 2.7.1.15). Catalysed by ribokinase: rbsK (AGROH133_03561), AGROH133_13313, AGROH133_15136.
* alpha-D-Ribose 1-phosphate <=> D-Ribose 5-phosphate (R01057, EC 5.4.2.2, 5.4.2.7). Catalysed by phosphoglucomutase: AGROH133_12865; phosphopentomutase: deoB (AGROH133_03032).
* 2-Deoxy-D-ribose 1-phosphate <=> 2-Deoxy-D-ribose 5-phosphate (R02749, EC 5.4.2.7). Catalysed by phosphopentomutase: deoB.
* 2-Deoxy-D-ribose 5-phosphate <=> D-Glyceraldehyde 3-phosphate. 2-Deoxy-D-ribose 5-phosphate <=> D-Glyceraldehyde 3-phosphate + Acetaldehyde (R01066, EC 4.1.2.4). Catalysed by deoxyribose-phosphate aldolase: deoC (AGROH133_03027), AGROH133_15137.
* Deoxyribose <=> 2-Deoxy-D-ribose 5-phosphate. 2-Deoxy-D-ribose 5-phosphate + ADP <=> Deoxyribose + ATP (R02750, EC 2.7.1.15). Catalysed by ribokinase: rbsK, AGROH133_13313, AGROH133_15136.
* D-Glucose => D-Glucono-1,5-lactone. D-Glucose + Ubiquinone <=> D-Glucono-1,5-lactone + Ubiquinol (R06620, EC 1.1.5.2). Catalysed by quinoprotein glucose dehydrogenase: AGROH133_12995.
* D-Ribose 1,5-bisphosphate => 5-Phospho-alpha-D-ribose 1-diphosphate. D-Ribose 1,5-bisphosphate + ATP <=> 5-Phospho-alpha-D-ribose 1-diphosphate + ADP (R06836, EC 2.7.4.23). Catalysed by ribose 1,5-bisphosphokinase: gmk (AGROH133_03133).

Modules complete in this genome:
* Pentose phosphate pathway (Pentose phosphate cycle) (M00004)
* PRPP biosynthesis, ribose-5P => PRPP (M00005)
* Pentose phosphate pathway, oxidative phase, glucose-6P => ribulose-5P (M00006)
* Pentose phosphate pathway, non-oxidative phase, fructose-6P => ribose-5P (M00007)
* Entner-Doudoroff pathway, glucose-6P => glyceraldehyde-3P + pyruvate (M00008)
